Organism: Brassica oleracea
Source: PlantRegMap (part 3 of 7)

Genes with the motif in their promoter, continued:
LOC106307516, LOC106307527, LOC106307537, LOC106307558, LOC106307565, LOC106307571, LOC106307576, LOC106307579, LOC106307581, LOC106307582, LOC106307583, LOC106307585, LOC106307591, LOC106307597, LOC106307599, LOC106307602, LOC106307610, LOC106307616, LOC106307624, LOC106307625, LOC106307632, LOC106307636, LOC106307639, LOC106307649, LOC106307653,
LOC106307655, LOC106307656, LOC106307658, LOC106307660, LOC106307661, LOC106307664, LOC106307665, LOC106307669, LOC106307671, LOC106307681, LOC106307689, LOC106307692, LOC106307694, LOC106307698, LOC106307699, LOC106307714, LOC106307715, LOC106307719, LOC106307720, LOC106307721, LOC106307724, LOC106307731, LOC106307735, LOC106307740, LOC106307741,
LOC106307742, LOC106307746, LOC106307749, LOC106307750, LOC106307751, LOC106307755, LOC106307762, LOC106307765, LOC106307768, LOC106307775, LOC106307776, LOC106307780, LOC106307781, LOC106307794, LOC106307796, LOC106307798, LOC106307801, LOC106307807, LOC106307810, LOC106307816, LOC106307824, LOC106307832, LOC106307838, LOC106307841, LOC106307843,
LOC106307847, LOC106307850, LOC106307852, LOC106307863, LOC106307865, LOC106307869, LOC106307871, LOC106307873, LOC106307876, LOC106307879, LOC106307881, LOC106307884, LOC106307885, LOC106307893, LOC106307894, LOC106307903, LOC106307905, LOC106307907, LOC106307910, LOC106307916, LOC106307917, LOC106307921, LOC106307926, LOC106307929, LOC106307932,
LOC106307933, LOC106307935, LOC106307938, LOC106307943, LOC106307944, LOC106307955, LOC106307956, LOC106307957, LOC106307961, LOC106307964, LOC106307977, LOC106307978, LOC106307982, LOC106307987, LOC106307991, LOC106307993, LOC106307995, LOC106308001, LOC106308005, LOC106308007, LOC106308010, LOC106308011, LOC106308012, LOC106308020, LOC106308021,
LOC106308029, LOC106308031, LOC106308033, LOC106308034, LOC106308036, LOC106308037, LOC106308038, LOC106308040, LOC106308044, LOC106308056, LOC106308062, LOC106308070, LOC106308077, LOC106308083, LOC106308088, LOC106308090, LOC106308091, LOC106308094, LOC106308113, LOC106308122, LOC106308123, LOC106308124, LOC106308130, LOC106308132, LOC106308140,
LOC106308150, LOC106308152, LOC106308158, LOC106308163, LOC106308164, LOC106308176, LOC106308191, LOC106308192, LOC106308201, LOC106308209, LOC106308214, LOC106308218, LOC106308222, LOC106308224, LOC106308237, LOC106308242, LOC106308247, LOC106308251, LOC106308252, LOC106308254, LOC106308261, LOC106308267, LOC106308275, LOC106308281, LOC106308285,
LOC106308289, LOC106308301, LOC106308309, LOC106308319, LOC106308327, LOC106308331, LOC106308339, LOC106308342, LOC106308345, LOC106308346, LOC106308348, LOC106308349, LOC106308357, LOC106308358, LOC106308359, LOC106308360, LOC106308361, LOC106308364, LOC106308368, LOC106308369, LOC106308373, LOC106308387, LOC106308389, LOC106308391, LOC106308399,
LOC106308400, LOC106308410, LOC106308416, LOC106308417, LOC106308418, LOC106308422, LOC106308423, LOC106308424, LOC106308429, LOC106308435, LOC106308440, LOC106308445, LOC106308446, LOC106308449, LOC106308451, LOC106308463, LOC106308465, LOC106308468, LOC106308471, LOC106308472, LOC106308473, LOC106308478, LOC106308490, LOC106308495, LOC106308496,
LOC106308498, LOC106308501, LOC106308509, LOC106308513, LOC106308523, LOC106308525, LOC106308526, LOC106308528, LOC106308533, LOC106308538, LOC106308540, LOC106308541, LOC106308542, LOC106308548, LOC106308554, LOC106308556, LOC106308561, LOC106308563, LOC106308570, LOC106308571, LOC106308580, LOC106308583, LOC106308598, LOC106308601, LOC106308604,
LOC106308607, LOC106308608, LOC106308612, LOC106308614, LOC106308618, LOC106308619, LOC106308621, LOC106308623, LOC106308642, LOC106308645, LOC106308647, LOC106308661, LOC106308663, LOC106308681, LOC106308685, LOC106308688, LOC106308691, LOC106308701, LOC106308702, LOC106308708, LOC106308714, LOC106308722, LOC106308724, LOC106308725, LOC106308728,
LOC106308732, LOC106308736, LOC106308739, LOC106308741, LOC106308754, LOC106308756, LOC106308757, LOC106308760, LOC106308766, LOC106308767, LOC106308776, LOC106308777, LOC106308784, LOC106308793, LOC106308794, LOC106308799, LOC106308805, LOC106308811, LOC106308812, LOC106308816, LOC106308821, LOC106308822, LOC106308823, LOC106308826, LOC106308829,
LOC106308834, LOC106308835, LOC106308839, LOC106308846, LOC106308856, LOC106308858, LOC106308862, LOC106308869, LOC106308871, LOC106308872, LOC106308873, LOC106308882, LOC106308903, LOC106308911, LOC106308917, LOC106308922, LOC106308926, LOC106308928, LOC106308930, LOC106308936, LOC106308937, LOC106308941, LOC106308949, LOC106308950, LOC106308952,
LOC106308954, LOC106308957, LOC106308960, LOC106308963, LOC106308964, LOC106308968, LOC106308981, LOC106308984, LOC106308985, LOC106308988, LOC106308989, LOC106308994, LOC106309012, LOC106309013, LOC106309015, LOC106309022, LOC106309023, LOC106309024, LOC106309030, LOC106309031, LOC106309034, LOC106309038, LOC106309043, LOC106309048, LOC106309052,
LOC106309058, LOC106309059, LOC106309060, LOC106309062, LOC106309079, LOC106309083, LOC106309091, LOC106309092, LOC106309095, LOC106309099, LOC106309106, LOC106309109, LOC106309112, LOC106309130, LOC106309140, LOC106309142, LOC106309154, LOC106309159, LOC106309175, LOC106309177, LOC106309178, LOC106309179, LOC106309193, LOC106309195, LOC106309200,
LOC106309204, LOC106309212, LOC106309213, LOC106309218, LOC106309221, LOC106309224, LOC106309227, LOC106309231, LOC106309235, LOC106309239, LOC106309240, LOC106309252, LOC106309255, LOC106309258, LOC106309261, LOC106309263, LOC106309272, LOC106309274, LOC106309278, LOC106309288, LOC106309299, LOC106309303, LOC106309304, LOC106309307, LOC106309311,
LOC106309312, LOC106309314, LOC106309315, LOC106309323, LOC106309329, LOC106309340, LOC106309342, LOC106309344, LOC106309345, LOC106309354, LOC106309363, LOC106309368, LOC106309369, LOC106309370, LOC106309376, LOC106309390, LOC106309398, LOC106309400, LOC106309406, LOC106309416, LOC106309431, LOC106309432, LOC106309438, LOC106309445, LOC106309450,
LOC106309453, LOC106309458, LOC106309463, LOC106309466, LOC106309467, LOC106309471, LOC106309478, LOC106309480, LOC106309484, LOC106309487, LOC106309488, LOC106309493, LOC106309494, LOC106309497, LOC106309498, LOC106309500, LOC106309507, LOC106309514, LOC106309518, LOC106309530, LOC106309532, LOC106309534, LOC106309537, LOC106309538, LOC106309542,
LOC106309551, LOC106309560, LOC106309566, LOC106309569, LOC106309570, LOC106309572, LOC106309574, LOC106309576, LOC106309581, LOC106309594, LOC106309596, LOC106309597, LOC106309599, LOC106309600, LOC106309601, LOC106309604, LOC106309608, LOC106309609, LOC106309612, LOC106309617, LOC106309618, LOC106309625, LOC106309627, LOC106309635, LOC106309639,
LOC106309644, LOC106309651, LOC106309655, LOC106309659, LOC106309664, LOC106309665, LOC106309667, LOC106309668, LOC106309669, LOC106309671, LOC106309674, LOC106309677, LOC106309685, LOC106309686, LOC106309691, LOC106309692, LOC106309694, LOC106309698, LOC106309702, LOC106309703, LOC106309704, LOC106309712, LOC106309715, LOC106309716, LOC106309718,
LOC106309720, LOC106309723, LOC106309729, LOC106309741, LOC106309751, LOC106309759, LOC106309760, LOC106309767, LOC106309773, LOC106309775, LOC106309777, LOC106309783, LOC106309786, LOC106309787, LOC106309799, LOC106309802, LOC106309808, LOC106309810, LOC106309812, LOC106309814, LOC106309816, LOC106309819, LOC106309825, LOC106309826, LOC106309831,
LOC106309832, LOC106309841, LOC106309849, LOC106309853, LOC106309855, LOC106309864, LOC106309866, LOC106309876, LOC106309895, LOC106309903, LOC106309909, LOC106309914, LOC106309915, LOC106309918, LOC106309923, LOC106309930, LOC106309931, LOC106309934, LOC106309940, LOC106309942, LOC106309947, LOC106309948, LOC106309949, LOC106309951, LOC106309952,
LOC106309959, LOC106309961, LOC106309964, LOC106309968, LOC106309970, LOC106309973, LOC106309984, LOC106309987, LOC106309988, LOC106309992, LOC106310016, LOC106310033, LOC106310034, LOC106310035, LOC106310039, LOC106310040, LOC106310047, LOC106310050, LOC106310056, LOC106310059, LOC106310063, LOC106310076, LOC106310078, LOC106310080, LOC106310092,
LOC106310095, LOC106310096, LOC106310098, LOC106310100, LOC106310103, LOC106310108, LOC106310109, LOC106310110, LOC106310111, LOC106310117, LOC106310121, LOC106310123, LOC106310126, LOC106310129, LOC106310131, LOC106310138, LOC106310145, LOC106310153, LOC106310167, LOC106310169, LOC106310170, LOC106310171, LOC106310179, LOC106310186, LOC106310191,
LOC106310200, LOC106310207, LOC106310214, LOC106310216, LOC106310224, LOC106310252, LOC106310263, LOC106310266, LOC106310273, LOC106310278, LOC106310280, LOC106310291, LOC106310293, LOC106310295, LOC106310304, LOC106310309, LOC106310318, LOC106310327, LOC106310331, LOC106310332, LOC106310335, LOC106310343, LOC106310344, LOC106310346, LOC106310355,
LOC106310360, LOC106310361, LOC106310370, LOC106310375, LOC106310376, LOC106310383, LOC106310388, LOC106310397, LOC106310399, LOC106310400, LOC106310402, LOC106310408, LOC106310417, LOC106310431, LOC106310438, LOC106310439, LOC106310440, LOC106310442, LOC106310443, LOC106310454, LOC106310456, LOC106310463, LOC106310466, LOC106310475, LOC106310482,
LOC106310487, LOC106310490, LOC106310494, LOC106310499, LOC106310507, LOC106310510, LOC106310511, LOC106310512, LOC106310516, LOC106310520, LOC106310525, LOC106310529, LOC106310534, LOC106310541, LOC106310548, LOC106310551, LOC106310555, LOC106310558, LOC106310559, LOC106310563, LOC106310564, LOC106310568, LOC106310576, LOC106310582, LOC106310585,
LOC106310592, LOC106310593, LOC106310595, LOC106310598, LOC106310599, LOC106310600, LOC106310608, LOC106310616, LOC106310617, LOC106310628, LOC106310634, LOC106310635, LOC106310642, LOC106310643, LOC106310644, LOC106310649, LOC106310650, LOC106310651, LOC106310654, LOC106310663, LOC106310668, LOC106310670, LOC106310673, LOC106310679, LOC106310682,
LOC106310686, LOC106310688, LOC106310695, LOC106310717, LOC106310722, LOC106310730, LOC106310744, LOC106310745, LOC106310757, LOC106310766, LOC106310767, LOC106310772, LOC106310775, LOC106310788, LOC106310795, LOC106310806, LOC106310816, LOC106310817, LOC106310822, LOC106310834, LOC106310838, LOC106310843, LOC106310850, LOC106310851, LOC106310872,
LOC106310880, LOC106310881, LOC106310885, LOC106310889, LOC106310890, LOC106310892, LOC106310894, LOC106310897, LOC106310904, LOC106310911, LOC106310914, LOC106310916, LOC106310919, LOC106310924, LOC106310927, LOC106310930, LOC106310936, LOC106310937, LOC106310949, LOC106310959, LOC106310960, LOC106310970, LOC106310977, LOC106310984, LOC106310985,
LOC106310990, LOC106310994, LOC106311001, LOC106311008, LOC106311012, LOC106311017, LOC106311027, LOC106311029, LOC106311033, LOC106311040, LOC106311050, LOC106311053, LOC106311059, LOC106311062, LOC106311063, LOC106311074, LOC106311076, LOC106311083, LOC106311085, LOC106311096, LOC106311097, LOC106311099, LOC106311100, LOC106311110, LOC106311117,
LOC106311119, LOC106311122, LOC106311129, LOC106311131, LOC106311132, LOC106311138, LOC106311143, LOC106311144, LOC106311148, LOC106311158, LOC106311163, LOC106311166, LOC106311167, LOC106311173, LOC106311174, LOC106311176, LOC106311183, LOC106311187, LOC106311188, LOC106311205, LOC106311209, LOC106311228, LOC106311229, LOC106311237, LOC106311241,
LOC106311244, LOC106311252, LOC106311260, LOC106311262, LOC106311264, LOC106311266, LOC106311267, LOC106311272, LOC106311275, LOC106311277, LOC106311280, LOC106311283, LOC106311292, LOC106311293, LOC106311305, LOC106311313, LOC106311317, LOC106311324, LOC106311327, LOC106311328, LOC106311331, LOC106311342, LOC106311344, LOC106311345, LOC106311347,
LOC106311351, LOC106311352, LOC106311356, LOC106311362, LOC106311372, LOC106311378, LOC106311387, LOC106311390, LOC106311392, LOC106311397, LOC106311398, LOC106311399, LOC106311401, LOC106311403, LOC106311404, LOC106311405, LOC106311406, LOC106311410, LOC106311416, LOC106311420, LOC106311421, LOC106311423, LOC106311427, LOC106311429, LOC106311431,
LOC106311432, LOC106311436, LOC106311440, LOC106311441, LOC106311445, LOC106311446, LOC106311450, LOC106311451, LOC106311455, LOC106311460, LOC106311464, LOC106311471, LOC106311473, LOC106311481, LOC106311485, LOC106311487, LOC106311488, LOC106311499, LOC106311502, LOC106311506, LOC106311514, LOC106311515, LOC106311520, LOC106311522, LOC106311523,
LOC106311526, LOC106311530, LOC106311533, LOC106311539, LOC106311543, LOC106311544, LOC106311546, LOC106311547, LOC106311553, LOC106311565, LOC106311567, LOC106311573, LOC106311586, LOC106311598, LOC106311599, LOC106311600, LOC106311607, LOC106311614, LOC106311625, LOC106311626, LOC106311631, LOC106311632, LOC106311635, LOC106311639, LOC106311649,
LOC106311650, LOC106311651, LOC106311656, LOC106311657, LOC106311658, LOC106311668, LOC106311669, LOC106311673, LOC106311675, LOC106311682, LOC106311687, LOC106311688, LOC106311693, LOC106311702, LOC106311709, LOC106311718, LOC106311719, LOC106311721, LOC106311723, LOC106311724, LOC106311730, LOC106311736, LOC106311738, LOC106311743, LOC106311746,
LOC106311747, LOC106311749, LOC106311764, LOC106311769, LOC106311782, LOC106311783, LOC106311788, LOC106311791, LOC106311800, LOC106311804, LOC106311811, LOC106311817, LOC106311825, LOC106311828, LOC106311829, LOC106311831, LOC106311833, LOC106311834, LOC106311835, LOC106311840, LOC106311841, LOC106311842, LOC106311844, LOC106311845, LOC106311846,
LOC106311847, LOC106311848, LOC106311849, LOC106311858, LOC106311867, LOC106311868, LOC106311884, LOC106311890, LOC106311893, LOC106311894, LOC106311901, LOC106311902, LOC106311906, LOC106311908, LOC106311913, LOC106311920, LOC106311921, LOC106311928, LOC106311933, LOC106311936, LOC106311939, LOC106311940, LOC106311945, LOC106311948, LOC106311949,
LOC106311953, LOC106311954, LOC106311960, LOC106311963, LOC106311964, LOC106311967, LOC106311968, LOC106311970, LOC106311971, LOC106311973, LOC106311985, LOC106311988, LOC106311989, LOC106311993, LOC106311994, LOC106312002, LOC106312008, LOC106312018, LOC106312025, LOC106312026, LOC106312034, LOC106312042, LOC106312043, LOC106312050, LOC106312051,
LOC106312058, LOC106312064, LOC106312066, LOC106312067, LOC106312068, LOC106312070, LOC106312082, LOC106312083, LOC106312089, LOC106312091, LOC106312093, LOC106312095, LOC106312102, LOC106312105, LOC106312115, LOC106312121, LOC106312124, LOC106312126, LOC106312128, LOC106312129, LOC106312131, LOC106312133, LOC106312138, LOC106312139, LOC106312143,
LOC106312145, LOC106312146, LOC106312153, LOC106312157, LOC106312164, LOC106312169, LOC106312170, LOC106312171, LOC106312179, LOC106312180, LOC106312181, LOC106312182, LOC106312192, LOC106312195, LOC106312201, LOC106312203, LOC106312210, LOC106312216, LOC106312219, LOC106312221, LOC106312222, LOC106312224, LOC106312227, LOC106312228, LOC106312229,
LOC106312236, LOC106312242, LOC106312249, LOC106312250, LOC106312253, LOC106312255, LOC106312256, LOC106312260, LOC106312262, LOC106312266, LOC106312269, LOC106312277, LOC106312296, LOC106312297, LOC106312298, LOC106312300, LOC106312301, LOC106312304, LOC106312311, LOC106312315, LOC106312322, LOC106312323, LOC106312331, LOC106312332, LOC106312334,
LOC106312341, LOC106312342, LOC106312353, LOC106312362, LOC106312364, LOC106312367, LOC106312371, LOC106312375, LOC106312377, LOC106312378, LOC106312381, LOC106312382, LOC106312383, LOC106312385, LOC106312386, LOC106312392, LOC106312394, LOC106312396, LOC106312397, LOC106312408, LOC106312409, LOC106312411, LOC106312414, LOC106312418, LOC106312423,
LOC106312429, LOC106312432, LOC106312436, LOC106312437, LOC106312451, LOC106312453, LOC106312460, LOC106312463, LOC106312465, LOC106312466, LOC106312470, LOC106312478, LOC106312480, LOC106312481, LOC106312483, LOC106312495, LOC106312499, LOC106312505, LOC106312507, LOC106312509, LOC106312513, LOC106312514, LOC106312520, LOC106312524, LOC106312529,
LOC106312531, LOC106312533, LOC106312534, LOC106312535, LOC106312539, LOC106312540, LOC106312542, LOC106312543, LOC106312544, LOC106312548, LOC106312551, LOC106312556, LOC106312557, LOC106312558, LOC106312565, LOC106312567, LOC106312571, LOC106312577, LOC106312578, LOC106312579, LOC106312581, LOC106312590, LOC106312592, LOC106312598, LOC106312599,
LOC106312600, LOC106312602, LOC106312610, LOC106312616, LOC106312620, LOC106312637, LOC106312644, LOC106312648, LOC106312656, LOC106312658, LOC106312659, LOC106312667, LOC106312668, LOC106312669, LOC106312673, LOC106312674, LOC106312686, LOC106312693, LOC106312695, LOC106312704, LOC106312708, LOC106312710, LOC106312711, LOC106312712, LOC106312714,
LOC106312715, LOC106312720, LOC106312722, LOC106312724, LOC106312725, LOC106312727, LOC106312742, LOC106312743, LOC106312746, LOC106312749, LOC106312751, LOC106312752, LOC106312754, LOC106312756, LOC106312764, LOC106312769, LOC106312777, LOC106312778, LOC106312783, LOC106312794, LOC106312802, LOC106312809, LOC106312811, LOC106312814, LOC106312820,
LOC106312822, LOC106312834, LOC106312835, LOC106312836, LOC106312837, LOC106312842, LOC106312843, LOC106312844, LOC106312847, LOC106312853, LOC106312859, LOC106312860, LOC106312864, LOC106312866, LOC106312874, LOC106312876, LOC106312879, LOC106312880, LOC106312884, LOC106312886, LOC106312896, LOC106312903, LOC106312909, LOC106312912, LOC106312914,
LOC106312921, LOC106312931, LOC106312932, LOC106312940, LOC106312942, LOC106312944, LOC106312947, LOC106312953, LOC106312957, LOC106312958, LOC106312961, LOC106312962, LOC106312964, LOC106312965, LOC106312966, LOC106312971, LOC106312973, LOC106312987, LOC106312996, LOC106313003, LOC106313004, LOC106313006, LOC106313024, LOC106313038, LOC106313039,
LOC106313048, LOC106313049, LOC106313050, LOC106313052, LOC106313053, LOC106313054, LOC106313062, LOC106313063, LOC106313068, LOC106313074, LOC106313079, LOC106313081, LOC106313082, LOC106313083, LOC106313090, LOC106313093, LOC106313099, LOC106313101, LOC106313113, LOC106313118, LOC106313121, LOC106313123, LOC106313127, LOC106313131, LOC106313133,
LOC106313137, LOC106313139, LOC106313140, LOC106313141, LOC106313144, LOC106313146, LOC106313147, LOC106313155, LOC106313156, LOC106313161, LOC106313162, LOC106313168, LOC106313174, LOC106313175, LOC106313179, LOC106313184, LOC106313186, LOC106313190, LOC106313192, LOC106313196, LOC106313200, LOC106313205, LOC106313206, LOC106313207, LOC106313208,
LOC106313210, LOC106313216, LOC106313229, LOC106313235, LOC106313237, LOC106313240, LOC106313251, LOC106313252, LOC106313256, LOC106313257, LOC106313259, LOC106313267, LOC106313268, LOC106313269, LOC106313285, LOC106313288, LOC106313289, LOC106313291, LOC106313293, LOC106313297, LOC106313301, LOC106313306, LOC106313321, LOC106313323, LOC106313326,
LOC106313329, LOC106313332, LOC106313333, LOC106313337, LOC106313344, LOC106313360, LOC106313372, LOC106313375, LOC106313377, LOC106313378, LOC106313382, LOC106313385, LOC106313387, LOC106313392, LOC106313395, LOC106313399, LOC106313401, LOC106313407, LOC106313408, LOC106313410, LOC106313413, LOC106313414, LOC106313415, LOC106313417, LOC106313418,
LOC106313422, LOC106313424, LOC106313426, LOC106313428, LOC106313429, LOC106313434, LOC106313436, LOC106313440, LOC106313448, LOC106313451, LOC106313466, LOC106313467, LOC106313474, LOC106313480, LOC106313485, LOC106313489, LOC106313499, LOC106313500, LOC106313501, LOC106313503, LOC106313506, LOC106313508, LOC106313512, LOC106313518, LOC106313519,
LOC106313525, LOC106313535, LOC106313538, LOC106313539, LOC106313541, LOC106313542, LOC106313543, LOC106313551, LOC106313552, LOC106313562, LOC106313564, LOC106313570, LOC106313572, LOC106313575, LOC106313577, LOC106313578, LOC106313583, LOC106313590, LOC106313604, LOC106313607, LOC106313609, LOC106313611, LOC106313612, LOC106313620, LOC106313624,
LOC106313630, LOC106313631, LOC106313649, LOC106313651, LOC106313657, LOC106313658, LOC106313664, LOC106313665, LOC106313669, LOC106313672, LOC106313673, LOC106313674, LOC106313675, LOC106313677, LOC106313682, LOC106313684, LOC106313689, LOC106313696, LOC106313699, LOC106313702, LOC106313705, LOC106313710, LOC106313714, LOC106313718, LOC106313725,
LOC106313729, LOC106313732, LOC106313738, LOC106313740, LOC106313741, LOC106313751, LOC106313753, LOC106313756, LOC106313767, LOC106313768, LOC106313771, LOC106313772, LOC106313773, LOC106313775, LOC106313779, LOC106313780, LOC106313787, LOC106313791, LOC106313805, LOC106313808, LOC106313812, LOC106313824, LOC106313835, LOC106313841, LOC106313842,
LOC106313845, LOC106313847, LOC106313854, LOC106313855, LOC106313869, LOC106313881, LOC106313897, LOC106313898, LOC106313907, LOC106313908, LOC106313913, LOC106313915, LOC106313918, LOC106313922, LOC106313928, LOC106313929, LOC106313931, LOC106313935, LOC106313937, LOC106313944, LOC106313951, LOC106313952, LOC106313958, LOC106313960, LOC106313962,
LOC106313963, LOC106313970, LOC106313973, LOC106313974, LOC106313975, LOC106314000, LOC106314019, LOC106314027, LOC106314034, LOC106314036, LOC106314038, LOC106314041, LOC106314042, LOC106314049, LOC106314052, LOC106314055, LOC106314061, LOC106314063, LOC106314065, LOC106314070, LOC106314074, LOC106314076, LOC106314091, LOC106314094, LOC106314099,
LOC106314101, LOC106314104, LOC106314107, LOC106314110, LOC106314111, LOC106314112, LOC106314113, LOC106314123, LOC106314124, LOC106314128, LOC106314129, LOC106314139, LOC106314147, LOC106314154, LOC106314157, LOC106314165, LOC106314166, LOC106314172, LOC106314175, LOC106314180, LOC106314186, LOC106314187, LOC106314195, LOC106314199, LOC106314202,
LOC106314204, LOC106314206, LOC106314209, LOC106314210, LOC106314216, LOC106314219, LOC106314220, LOC106314227, LOC106314228, LOC106314232, LOC106314233, LOC106314234, LOC106314237, LOC106314238, LOC106314239, LOC106314245, LOC106314253, LOC106314255, LOC106314257, LOC106314258, LOC106314269, LOC106314272, LOC106314274, LOC106314276, LOC106314281,
LOC106314288, LOC106314289, LOC106314290, LOC106314295, LOC106314301, LOC106314304, LOC106314307, LOC106314311, LOC106314319, LOC106314320, LOC106314327, LOC106314328, LOC106314331, LOC106314338, LOC106314344, LOC106314347, LOC106314348, LOC106314364, LOC106314366, LOC106314371, LOC106314372, LOC106314385, LOC106314393, LOC106314402, LOC106314405,
LOC106314409, LOC106314410, LOC106314411, LOC106314414, LOC106314418, LOC106314420, LOC106314423, LOC106314426, LOC106314427, LOC106314431, LOC106314434, LOC106314439, LOC106314440, LOC106314441, LOC106314448, LOC106314461, LOC106314480, LOC106314484, LOC106314486, LOC106314487, LOC106314503, LOC106314504, LOC106314506, LOC106314509, LOC106314514,
LOC106314515, LOC106314520, LOC106314527, LOC106314531, LOC106314534, LOC106314542, LOC106314549, LOC106314555, LOC106314557, LOC106314560, LOC106314561, LOC106314564, LOC106314565, LOC106314570, LOC106314574, LOC106314575, LOC106314578, LOC106314580, LOC106314586, LOC106314589, LOC106314598, LOC106314608, LOC106314611, LOC106314613, LOC106314617,
LOC106314620, LOC106314624, LOC106314626, LOC106314628, LOC106314630, LOC106314646, LOC106314652, LOC106314654, LOC106314657, LOC106314665, LOC106314673, LOC106314686, LOC106314688, LOC106314692, LOC106314695, LOC106314697, LOC106314699, LOC106314712, LOC106314713, LOC106314714, LOC106314727, LOC106314736, LOC106314752, LOC106314757, LOC106314770,
LOC106314771, LOC106314776, LOC106314779, LOC106314780, LOC106314791, LOC106314803, LOC106314804, LOC106314814, LOC106314816, LOC106314819, LOC106314825, LOC106314828, LOC106314836, LOC106314842, LOC106314846, LOC106314856, LOC106314858, LOC106314864, LOC106314874, LOC106314879, LOC106314882, LOC106314883, LOC106314884, LOC106314889, LOC106314890

Regulon: LOC106298384 targets
